One subsystem of EMBL GEMs Actinopolyspora halophila DSM 43834, a genome-scale metabolic model of Actinopolyspora halophila DSM 43834: 6 reactions and 6 genes.
The model file names no subsystems; reactions are grouped by the subsystem or pathway that their identifiers have in BiGG, VMH, KEGG or MetaCyc, so a group may be only a fragment of its pathway.

reaction | equation | compartment | EC | gene rule | PMID
Arginase | L-Arginine + H2O -> Urea + L Ornithine | cytosol | 3.5.3.1 | WP_017973189.1 | -
Ornithine transaminase | 2-Oxoglutarate + L Ornithine -> L-Glutamate + L-Glutamate 5-semialdehyde | cytosol | 2.6.1.13 | WP_017976101.1 | -
D alanyl aminopeptidase | D-Alanyl-D-alanine + H2O -> 2 D-Alanine | extracellular space | 3.4.13.22 | WP_085945764.1 | -
Gamma glutamyltransferase | Reduced glutathione + H2O <-> Cys-Gly + L-Glutamate | extracellular space | 3.4.19, 3.4.19.13 | WP_017972700.1 | -
Imidazolonepropionase | H2O + 4-Imidazolone-5-propanoate -> N-Formimidoyl-L-glutamate | cytosol | 3.5.2, 3.5.2.7 | WP_026152115.1 | -
Tryptophanase  L cysteine | L-Cysteine + H2O -> H+ + Hydrogen sulfide + Ammonium + Pyruvate | cytosol | 4.4.1.1, 4.4.1.28, 4.4.1.8 | WP_033375688.1 | -

Genes: WP_017973189.1, WP_085945764.1, WP_017972700.1, WP_026152115.1, WP_017976101.1, WP_033375688.1

Subsystem: Amino acids and related molecules